S-adenosyl-L-methionine biosynthesis in Caldicellulosiruptor acetigenus I77R1B

Class: Amino-acid biosynthesis. Proteins placed by automatic annotation (unreviewed entries).

Sub-pathway: S-adenosyl-L-methionine from L-methionine
Step 1 of 1: methionine adenosyltransferase (EC 2.5.1.6). Genes: metK (Calkr_1508, E4S9D8)
  L-methionine + ATP + H2O = S-adenosyl-L-methionine + phosphate + diphosphate [RHEA:21080]
